One subsystem of EMBL GEMs Sebaldella termitidis ATCC 33386, a genome-scale metabolic model of Sebaldella termitidis ATCC 33386: 8 reactions and 13 genes.
The model file names no subsystems; reactions are grouped by the subsystem or pathway that their identifiers have in BiGG, VMH, KEGG or MetaCyc, so a group may be only a fragment of its pathway.

reaction | equation | compartment | EC | gene rule | PMID
Acetyl-CoA carboxylase | Acetyl-CoA + ATP + Bicarbonate -> ADP + H+ + Malonyl-CoA + Phosphate | cytosol | 6.4.1.2 | WP_012860643.1 and WP_012861167.1 and WP_012861168.1 and WP_012861203.1 | -
Malonyl-CoA-ACP transacylase | Acyl carrier protein + Malonyl-CoA <-> Coenzyme A + Malonyl-[acyl-carrier protein] | cytosol | 2.3.1.86 | WP_012861911.1 or (WP_012861909.1 and WP_012861911.1) | -
Fatty acid biosynthesis (n-C12:0) | Acetoacetyl-ACP + 14 H+ + 4 Malonyl-[acyl-carrier protein] + 10 Nicotinamide adenine dinucleotide phosphate - reduced -> 4 Acyl carrier protein + 4 CO2 + Dodecanoyl-ACP (n-C12:0ACP) + 5 H2O + 10 Nicotinamide adenine dinucleotide phosphate | cytosol | - | - | -
Acetyl-CoA ACP transacylase | Acyl carrier protein + Acetyl-CoA <-> Acetyl-ACP + Coenzyme A | cytosol | 2.3.1.86 | WP_012861908.1 or WP_012861913.1 or WP_012862536.1 or (WP_012861909.1 and WP_012861913.1) or (WP_012861909.1 and WP_012862536.1) | -
Beta-ketoacyl-ACP synthase | Acetyl-ACP + H+ + Malonyl-[acyl-carrier protein] -> Acyl carrier protein + Acetoacetyl-ACP + CO2 | cytosol | 2.3.1.86 | WP_012859782.1 or WP_012861908.1 or WP_012861913.1 or (WP_012861908.1 and WP_012861913.1) | -
3-hydroxy-myristoyl-ACP synthesis | Dodecanoyl-ACP (n-C12:0ACP) + 2 H+ + Malonyl-[acyl-carrier protein] + Nicotinamide adenine dinucleotide phosphate - reduced -> (R)-3-Hydroxytetradecanoyl-[acyl-carrier protein] + Acyl carrier protein + CO2 + Nicotinamide adenine dinucleotide phosphate | cytosol | - | (WP_012859520.1 and WP_012861908.1 and WP_012861913.1) or (WP_012859878.1 and WP_012861908.1 and WP_012861913.1) or (WP_012861908.1 and WP_012861913.1 and WP_012863453.1) | -
Beta-ketoacyl-ACP synthase (2) | Acetyl-CoA + H+ + Malonyl-[acyl-carrier protein] -> Acetoacetyl-ACP + CO2 + Coenzyme A | cytosol | 2.3.1.180 | WP_012861908.1 or WP_012861913.1 or WP_012862536.1 or (WP_012861908.1 and WP_012861913.1) | -
Malonyl-ACP decarboxylase | H+ + Malonyl-[acyl-carrier protein] -> Acetyl-ACP + CO2 | cytosol | 4.1.1.87 | WP_012861908.1 or WP_012861913.1 | -

Genes: WP_012860643.1, WP_012861167.1, WP_012861168.1, WP_012861203.1, WP_012861908.1, WP_012861913.1, WP_012862536.1, WP_012861909.1, WP_012859782.1, WP_012859520.1, WP_012859878.1, WP_012863453.1, WP_012861911.1

Subsystem: Membrane Lipid Metabolism